A KEGG organism pathway
Organism: Silvanigrella aquatica (Prokaryotes > Bacteria > Bdellovibrionota > Silvanigrella)
Derived from the reference map by orthology, which does not show that the pathway is active here.

[Reaction sequence 1 (genes listed for only part of it)]
1. GTP => Formamidopyrimidine nucleoside triphosphate. GTP + H2O <=> Formamidopyrimidine nucleoside triphosphate (R00428, EC 3.5.4.16). Catalysed by GTP cyclohydrolase IA: AXG55_08340; GTP cyclohydrolase IB: AXG55_04865.
2. Formamidopyrimidine nucleoside triphosphate => 2,5-Diaminopyrimidine nucleoside triphosphate. Formamidopyrimidine nucleoside triphosphate + H2O <=> 2,5-Diaminopyrimidine nucleoside triphosphate + Formate (R05046, EC 3.5.4.16). Catalysed by GTP cyclohydrolase IA: AXG55_08340; GTP cyclohydrolase IB: AXG55_04865.
3. 2,5-Diaminopyrimidine nucleoside triphosphate <=> 2,5-Diamino-6-(5'-triphosphoryl-3',4'-trihydroxy-2'-oxopentyl)-amino-4-oxopyrimidine (R05048, EC 3.5.4.16). Catalysed by GTP cyclohydrolase IA: AXG55_08340; GTP cyclohydrolase IB: AXG55_04865.
4. 2,5-Diamino-6-(5'-triphosphoryl-3',4'-trihydroxy-2'-oxopentyl)-amino-4-oxopyrimidine => 7,8-Dihydroneopterin 3'-triphosphate. 7,8-Dihydroneopterin 3'-triphosphate + H2O <=> 2,5-Diamino-6-(5'-triphosphoryl-3',4'-trihydroxy-2'-oxopentyl)-amino-4-oxopyrimidine (R04639, EC 3.5.4.16). Catalysed by GTP cyclohydrolase IA: AXG55_08340; GTP cyclohydrolase IB: AXG55_04865.
5. 7,8-Dihydroneopterin 3'-triphosphate => Dihydroneopterin phosphate. Reaction R04638. No gene is listed for this step.
6. Dihydroneopterin phosphate => 7,8-Dihydroneopterin. Reaction R04621. No gene is listed for this step.
7. 7,8-Dihydroneopterin => 6-(Hydroxymethyl)-7,8-dihydropterin. 7,8-Dihydroneopterin <=> Glycolaldehyde + 6-(Hydroxymethyl)-7,8-dihydropterin (R03504, EC 4.1.2.25). Catalysed by 7,8-dihydroneopterin aldolase/epimerase/oxygenase: AXG55_11655.
8. 6-(Hydroxymethyl)-7,8-dihydropterin => 6-Hydroxymethyl-7,8-dihydropterin diphosphate. ATP + 6-(Hydroxymethyl)-7,8-dihydropterin <=> AMP + 6-Hydroxymethyl-7,8-dihydropterin diphosphate (R03503, EC 2.7.6.3). Catalysed by 2-amino-4-hydroxy-6-hydroxymethyldihydropteridine diphosphokinase: AXG55_02560.
9. From the product of step 7: 6-(Hydroxymethyl)-7,8-dihydropterin => Dihydropteroate. 6-(Hydroxymethyl)-7,8-dihydropterin + 4-Aminobenzoate <=> Dihydropteroate + H2O (R03066, EC 2.5.1.15). Catalysed by dihydropteroate synthase: AXG55_01105.
10. From the product of step 8: 6-Hydroxymethyl-7,8-dihydropterin diphosphate => Dihydropteroate. 6-Hydroxymethyl-7,8-dihydropterin diphosphate + 4-Aminobenzoate <=> Diphosphate + Dihydropteroate (R03067, EC 2.5.1.15). Catalysed by dihydropteroate synthase: AXG55_01105.
11. Dihydropteroate => Dihydrofolate. ATP + Dihydropteroate + L-Glutamate <=> ADP + Orthophosphate + Dihydrofolate (R02237, EC 6.3.2.12, 6.3.2.17). Catalysed by dihydrofolate synthase / folylpolyglutamate synthase: AXG55_01355.
12. Dihydrofolate <=> Tetrahydrofolate. Reaction R00936 or R00939. No gene is listed for this step.

[Reaction sequence 2 (genes listed for only part of it)]
1. GTP => Formamidopyrimidine nucleoside triphosphate. Reaction R00428 (AXG55_08340, AXG55_04865), as in step 1 of reaction sequence 1.
2. Formamidopyrimidine nucleoside triphosphate => 2,5-Diaminopyrimidine nucleoside triphosphate. Reaction R05046 (AXG55_08340, AXG55_04865), as in step 2 of reaction sequence 1.
3. 2,5-Diaminopyrimidine nucleoside triphosphate => 2,5-Diamino-6-(5'-triphosphoryl-3',4'-trihydroxy-2'-oxopentyl)-amino-4-oxopyrimidine. Reaction R05048 (AXG55_08340, AXG55_04865), as in step 3 of reaction sequence 1.
4. 2,5-Diamino-6-(5'-triphosphoryl-3',4'-trihydroxy-2'-oxopentyl)-amino-4-oxopyrimidine => 7,8-Dihydroneopterin 3'-triphosphate. Reaction R04639 (AXG55_08340, AXG55_04865), as in step 4 of reaction sequence 1.
5. 7,8-Dihydroneopterin 3'-triphosphate => 6-Carboxy-5,6,7,8-tetrahydropterin. 7,8-Dihydroneopterin 3'-triphosphate + H2O <=> 6-Carboxy-5,6,7,8-tetrahydropterin + Acetaldehyde + Triphosphate (R09959, EC 4.1.2.50). Catalysed by 6-pyruvoyltetrahydropterin/6-carboxytetrahydropterin synthase: AXG55_09360.
6. 6-Carboxy-5,6,7,8-tetrahydropterin => 7-Carboxy-7-carbaguanine. 6-Carboxy-5,6,7,8-tetrahydropterin <=> 7-Carboxy-7-carbaguanine + Ammonia (R10002, EC 4.3.99.3). Catalysed by 7-carboxy-7-deazaguanine synthase: AXG55_02240.
7. 7-Carboxy-7-carbaguanine => 7-Cyano-7-carbaguanine. Reaction R09978. No gene is listed for this step.
8. 7-Cyano-7-carbaguanine => 7-Aminomethyl-7-carbaguanine. Reaction R07605. No gene is listed for this step.

[Further reactions]
GTP => 2,5-Diamino-6-(5-phospho-D-ribosylamino)pyrimidin-4(3H)-one. GTP + 4 H2O <=> Formate + 2,5-Diamino-6-(5-phospho-D-ribosylamino)pyrimidin-4(3H)-one + 2 Orthophosphate (R00425, EC 3.5.4.25). Catalysed by 3,4-dihydroxy 2-butanone 4-phosphate synthase / GTP cyclohydrolase II: AXG55_10290.
7,8-Dihydroneopterin 3'-triphosphate => 6-Pyruvoyltetrahydropterin. 7,8-Dihydroneopterin 3'-triphosphate <=> 6-Pyruvoyltetrahydropterin + Triphosphate (R04286, EC 4.2.3.12). Catalysed by 6-pyruvoyltetrahydropterin/6-carboxytetrahydropterin synthase: AXG55_09360.
7,8-Dihydroneopterin => 7,8-Dihydroxanthopterin. 7,8-Dihydroneopterin + Oxygen <=> 7,8-Dihydroxanthopterin + Formate + Glycolaldehyde (R11037, EC 1.13.11.81). Catalysed by 7,8-dihydroneopterin aldolase/epimerase/oxygenase: AXG55_11655.
7,8-Dihydroneopterin <=> 7,8-Dihydromonapterin (R11073, EC 5.1.99.8). Catalysed by 7,8-dihydroneopterin aldolase/epimerase/oxygenase: AXG55_11655.
Tetrahydrofolate <=> THF-L-glutamate. ATP + Tetrahydrofolate + L-Glutamate <=> ADP + Orthophosphate + THF-L-glutamate (R00942, EC 6.3.2.17). Catalysed by dihydrofolate synthase / folylpolyglutamate synthase: AXG55_01355.
Tetrahydrobiopterin => 4a-Hydroxytetrahydrobiopterin. L-Phenylalanine + Tetrahydrobiopterin + Oxygen <=> L-Tyrosine + 4a-Hydroxytetrahydrobiopterin (R07211, EC 1.14.16.1). Catalysed by phenylalanine-4-hydroxylase: AXG55_02040, AXG55_05810.
Chorismate => 4-Amino-4-deoxychorismate. Chorismate + L-Glutamine <=> 4-Amino-4-deoxychorismate + L-Glutamate (R01716, EC 2.6.1.85). Catalysed by para-aminobenzoate synthetase component I: AXG55_02175.
THF-polyglutamate <=> THF-polyglutamate. ATP + THF-polyglutamate(n) + L-Glutamate <=> ADP + Orthophosphate + THF-polyglutamate(n+1) (R04241, EC 6.3.2.17). Catalysed by dihydrofolate synthase / folylpolyglutamate synthase: AXG55_01355.

The pathway described above: Folate biosynthesis - Silvanigrella aquatica
KEGG pathway saqi00790
Class: Metabolism > Metabolism of cofactors and vitamins
